CTP biosynthesis via de novo pathway in Corynebacterium matruchotii ATCC 14266

Class: Pyrimidine metabolism. Proteins placed by automatic annotation (unreviewed entries).

Sub-pathway: UDP from UMP (UMPK route)
Step 1 of 1: UMP kinase (EC 2.7.4.22). Genes: pyrH (HMPREF0299_6704, E0DFR0)
  UMP + ATP = UDP + ADP [RHEA:24400]
